A KEGG organism pathway
Organism: Aeromonas oralensis (Prokaryotes > Bacteria > other Gammaproteobacteria > Aeromonas)
The steps and any description are KEGG's general ones. This genome's genes are matched to them by orthology.
Only part of this genome's gene assignments is listed here.

[Reaction sequence 1]
Step 1: Phosphoenolpyruvate + CO2 => Oxaloacetate. Orthophosphate + Oxaloacetate <=> H2O + Phosphoenolpyruvate + CO2 (R00345, EC 4.1.1.31). Catalysed by phosphoenolpyruvate carboxylase: ppc (ACPDZI_02325).
Step 2: Oxaloacetate => (S)-Malate. (S)-Malate + NAD+ <=> Oxaloacetate + NADH + H+ (R00342, EC 1.1.1.37). Catalysed by malate dehydrogenase: mdh (ACPDZI_02710).

[Reaction sequence 2 (genes listed for only part of it)]
Step 1: CO2 + D-Ribulose 1,5-bisphosphate => 3-Phospho-D-glycerate. Reaction R00024.
Step 2: 3-Phospho-D-glycerate => 3-Phospho-D-glyceroyl phosphate. Reaction R01512.
Step 3: 3-Phospho-D-glyceroyl phosphate => D-Glyceraldehyde 3-phosphate. D-Glyceraldehyde 3-phosphate + Orthophosphate + NAD+ <=> 3-Phospho-D-glyceroyl phosphate + NADH + H+ (R01061, EC 1.2.1.12). Catalysed by glyceraldehyde 3-phosphate dehydrogenase (phosphorylating): ACPDZI_17280.
Step 4: D-Glyceraldehyde 3-phosphate <=> Glycerone phosphate (R01015, EC 5.3.1.1). Catalysed by triosephosphate isomerase (TIM): tpiA (ACPDZI_11745), tpiA (ACPDZI_16985).
Step 5: D-Glyceraldehyde 3-phosphate + Glycerone phosphate => D-Fructose 1,6-bisphosphate. D-Fructose 1,6-bisphosphate <=> Glycerone phosphate + D-Glyceraldehyde 3-phosphate (R01068, EC 4.1.2.13). Catalysed by fructose-bisphosphate aldolase, class II: fbaA (ACPDZI_03670).
Step 6: D-Fructose 1,6-bisphosphate => D-Fructose 6-phosphate. D-Fructose 1,6-bisphosphate + H2O <=> D-Fructose 6-phosphate + Orthophosphate (R00762, EC 3.1.3.11). Catalysed by fructose-1,6-bisphosphatase II: glpX (ACPDZI_01690); fructose-1,6-bisphosphatase I: fbp (ACPDZI_12260).
Step 7: D-Fructose 6-phosphate + D-Glyceraldehyde 3-phosphate <=> D-Erythrose 4-phosphate + D-Xylulose 5-phosphate (R01067, EC 2.2.1.1). Catalysed by transketolase: tkt (ACPDZI_16025).
Step 8: D-Erythrose 4-phosphate + Glycerone phosphate => Sedoheptulose 1,7-bisphosphate. Sedoheptulose 1,7-bisphosphate <=> Glycerone phosphate + D-Erythrose 4-phosphate (R01829, EC 4.1.2.13). Catalysed by fructose-bisphosphate aldolase, class II: fbaA.
Step 9: From the product of step 7: D-Erythrose 4-phosphate + D-Fructose 6-phosphate => Sedoheptulose 7-phosphate + D-Glyceraldehyde 3-phosphate. Sedoheptulose 7-phosphate + D-Glyceraldehyde 3-phosphate <=> D-Erythrose 4-phosphate + D-Fructose 6-phosphate (R08575, EC 2.2.1.2). Catalysed by transaldolase: tal (ACPDZI_16105).
Step 10: From the product of step 8: Sedoheptulose 1,7-bisphosphate => Sedoheptulose 7-phosphate. Reaction R01845.
Step 11: Sedoheptulose 7-phosphate + D-Glyceraldehyde 3-phosphate <=> D-Ribose 5-phosphate + D-Xylulose 5-phosphate (R01641, EC 2.2.1.1). Catalysed by transketolase: tkt.
Step 12: D-Ribose 5-phosphate <=> D-Ribulose 5-phosphate (R01056, EC 5.3.1.6). Catalysed by ribose 5-phosphate isomerase A: rpiA (ACPDZI_14080).
Step 13: From the product of step 11: D-Xylulose 5-phosphate => D-Ribulose 5-phosphate. Reaction R01529.
Step 14: D-Ribulose 5-phosphate => D-Ribulose 1,5-bisphosphate. Reaction R01523.

[Further reactions]
Oxaloacetate => Phosphoenolpyruvate. ATP + Oxaloacetate <=> ADP + Phosphoenolpyruvate + CO2 (R00341, EC 4.1.1.49). Catalysed by phosphoenolpyruvate carboxykinase (ATP): pckA (ACPDZI_02185).

This pathway is Carbon fixation in photosynthetic organisms - Aeromonas oralensis.
KEGG pathway aoj00710
Class: Metabolism > Energy metabolism

[Modules complete in this genome]
CAM (Crassulacean acid metabolism), dark (M00168)
